Pathway: Cationic antimicrobial peptide (CAMP) resistance - Brevundimonas intermedia
KEGG pathway bir01503
Organism: Brevundimonas intermedia (Prokaryotes > Bacteria > Alphaproteobacteria > Brevundimonas)
Projected from a reference pathway through KEGG orthologs, so not all of it need apply to this organism.
Only part of this genome's gene assignments is listed here.
Class: Human Diseases > Drug resistance: antimicrobial

[Interactions and regulation (reference wiring, genes placed by orthology)]
* lpxA activates KDO2-lipid A.

[Genes]
* lpxA (ACETKC_09730): UDP-N-acetylglucosamine acyltransferase [K00677; EC 2.3.1.129]
* ACETKC_05820: N-acetylmuramoyl-L-alanine amidase [K01448; EC 3.5.1.28]
* ACETKC_14540: efflux RND transporter periplasmic adaptor subunit [K03585]
